Tetrahydrofolate biosynthesis in Agrobacterium deltaense NCPPB 1641

Class: Cofactor biosynthesis. Proteins placed by automatic annotation (unreviewed entries).

Sub-pathway: 2-amino-4-hydroxy-6-hydroxymethyl-7,8-dihydropteridine diphosphate from 7,8-dihydroneopterin triphosphate
Step 3 of 4: dihydroneopterin aldolase (EC 4.1.2.25). Genes: folB (AGR7A_Cc200299, A0A1S7TLF7)
  7,8-dihydroneopterin = 6-hydroxymethyl-7,8-dihydropterin + glycolaldehyde [RHEA:10540]

Sub-pathway: 7,8-dihydrofolate from 2-amino-4-hydroxy-6-hydroxymethyl-7,8-dihydropteridine diphosphate and 4-aminobenzoate
Step 1 of 2: dihydropteroate synthase (EC 2.5.1.15). Genes: folP (AGR7A_Cc200300, A0A1S7TLJ5)
  (7,8-dihydropterin-6-yl)methyl diphosphate + 4-aminobenzoate = 7,8-dihydropteroate + diphosphate [RHEA:19949]
Step 2 of 2: tetrahydrofolate synthase (EC 6.3.2.17). Genes: AGR7A_Cc290584 (A0A1S7TQF9)
  (6S)-5,6,7,8-tetrahydrofolyl-(gamma-L-Glu)(n) + L-glutamate + ATP = (6S)-5,6,7,8-tetrahydrofolyl-(gamma-L-Glu)(n+1) + ADP + phosphate + H(+) [RHEA:10580]

Sub-pathway: 5,6,7,8-tetrahydrofolate from 7,8-dihydrofolate
Step 1 of 1: dihydrofolate reductase (EC 1.5.1.3). Genes: folA (AGR7A_Cc120214, A0A1S7TJH4)
  (6S)-5,6,7,8-tetrahydrofolate + NADP(+) = 7,8-dihydrofolate + NADPH + H(+) [RHEA:15009]

Not placed at a step:
Other members. Genes: folK (AGR7A_Cc200298, A0A1S7TLL3)
